# Bacterial chemotaxis - Pseudomonas mosselii
KEGG pathway pmol02030
Organism: Pseudomonas mosselii (Prokaryotes > Bacteria > other Gammaproteobacteria > Pseudomonas)
Projected from a reference pathway through KEGG orthologs, so not all of it need apply to this organism.
Only part of this genome's gene assignments is listed here.
Class: Cellular Processes > Cell motility

Interactions and regulation (reference wiring, genes placed by orthology):
* Key: -> activation, -| inhibition, => induced expression, =| repressed expression, --- binding, -+- dissociation, ..> indirect effect, -/- lost interaction, ... state change.
* CLJ08_04785 [cheA] -> CLJ08_01205 [cheB]/CLJ08_04780 [cheB] (phosphorylation)
* CLJ08_01205 [cheB]/CLJ08_04780 [cheB] -> CLJ08_01255 [mcp] group (CLJ08_01255 [mcp], CLJ08_07640 [mcp], CLJ08_08640 [mcp], CLJ08_10665 [mcp], CLJ08_10990 [mcp], CLJ08_16370 [mcp], CLJ08_24505 [mcp]) (demethylation, inhibition)
* CLJ08_01255 [mcp] group -> CLJ08_04785 [cheA]
* CLJ08_14055 [cheR] -> CLJ08_01255 [mcp] group (methylation, inhibition)
* fliN ..> the complex of motC/motA + CLJ08_04770 [motB]/CLJ08_10090 [motB]
* D-Ribose -> CLJ08_23240 [rbsB]
* Dipeptide -> CLJ08_08085 [dppA] group (CLJ08_08085 [dppA], CLJ08_08090 [dppA], CLJ08_08100 [dppA], CLJ08_13530 [dppA])

Genes:
* CLJ08_14055: protein-glutamate O-methyltransferase [K00575; EC 2.1.1.80]
* fliN (CLJ08_20550): flagellar motor switch protein FliN [K02417]
* motC (CLJ08_04775): flagellar motor protein [K02556]
* motA (CLJ08_10095): flagellar motor stator protein MotA [K02556]
* CLJ08_04770: flagellar motor protein MotD [K02557]
* CLJ08_10090: motility protein MotB [K02557]
* CLJ08_01255: methyl-accepting chemotaxis protein [K03406]
* CLJ08_07640: methyl-accepting chemotaxis protein [K03406]
* CLJ08_08640: methyl-accepting chemotaxis protein [K03406]
* CLJ08_10665: methyl-accepting chemotaxis protein [K03406]
* CLJ08_10990: chemotaxis protein [K03406]
* CLJ08_16370: methyl-accepting chemotaxis protein [K03406]
* CLJ08_24505: chemotaxis protein [K03406]
* CLJ08_04785: chemotaxis protein CheA [K03407; EC 2.7.13.3]
* CLJ08_01205: chemotaxis protein CheB [K03412; EC 3.1.1.61, 3.5.1.44]
* CLJ08_04780: chemotaxis response regulator protein-glutamate methylesterase [K03412; EC 3.1.1.61, 3.5.1.44]
* CLJ08_23240: LacI family transcriptional regulator [K10439]
* CLJ08_08085: ABC transporter substrate-binding protein [K12368]
* CLJ08_08090: ABC transporter substrate-binding protein [K12368]
* CLJ08_08100: ABC transporter substrate-binding protein [K12368]
* CLJ08_13530: ABC transporter substrate-binding protein [K12368]
